# Glycosphingolipid biosynthesis - lacto and neolacto series - Sorex araneus (European shrew)
KEGG pathway sara00601
Organism: Sorex araneus (European shrew) (Eukaryotes > Animals > Mammals > Eulipotyphla)
Derived from the reference map by orthology, which does not show that the pathway is active here.
Class: Metabolism > Glycan biosynthesis and metabolism

[Glycosphingolipid biosynthesis, lacto-series, LacCer => Lc4Cer (module M00070, complete in this genome)]
1) Lactosylceramide => Lc3Cer. UDP-N-acetyl-D-glucosamine + Lactosylceramide <=> UDP + Lc3Cer (R05971, EC 2.4.1.206). Catalysed by beta-1,3-N-acetylglucosaminyltransferase 5: B3GNT5 (101547751).
2) Lc3Cer => Lc4Cer. UDP-D-galactose + Lc3Cer <=> UDP + Lc4Cer (R06006, EC 2.4.1.86). Catalysed by beta-1,3-galactosyltransferase 5: B3GALT5 (101536870); beta-1,3-galactosyltransferase 1: B3GALT1 (101550907); beta-1,3-galactosyltransferase 2: B3GALT2 (101545803).

[Further reactions]
Lc3Cer => Paragloboside. UDP-D-galactose + Lc3Cer <=> UDP + Paragloboside (R05977, EC 2.4.1.275, 2.4.1.-). Catalysed by beta-1,4-galactosyltransferase 1: B4GALT1 (101543700); beta-1,4-galactosyltransferase 2: B4GALT2 (101559247); beta-1,4-galactosyltransferase 3: B4GALT3 (101556371); beta-1,4-galactosyltransferase 4: B4GALT4 (101538619).
Lc4Cer => 3'-isoLM1. CMP-N-acetylneuraminate + Lc4Cer <=> CMP + 3'-isoLM1 (R06153, EC 2.4.3.6). Catalysed by N-acetyllactosaminide alpha-2,3-sialyltransferase (sialyltransferase 6): ST3GAL3 (101537395); beta-galactoside alpha-2,3-sialyltransferase (sialyltransferase 4C): ST3GAL4 (101540753).
Lc4Cer => IV2Fuc-Lc4Cer. GDP-L-fucose + Lc4Cer <=> GDP + IV2Fuc-Lc4Cer (R06156, EC 2.4.1.69). Catalysed by galactoside 2-L-fucosyltransferase 1/2: FUT1 (101558921).
Lc4Cer => (Gal)3 (Glc)1 (GlcNAc)1 (Cer)1. UDP-D-galactose + Lc4Cer <=> UDP + G00038 (R06169, EC 2.4.1.87). Catalysed by N-acetyllactosaminide 3-alpha-galactosyltransferase: GGTA1 (101550558).
(Gal)3 (Glc)1 (GlcNAc)1 (Cer)1 => Type IB glycolipid. GDP-L-fucose + G00038 <=> GDP + Type IB glycolipid (R06170, EC 2.4.1.69). Catalysed by galactoside 2-L-fucosyltransferase 1/2: FUT1.
Paragloboside => nLc5Cer. UDP-N-acetyl-D-glucosamine + Paragloboside <=> UDP + nLc5Cer (R05975, EC 2.4.1.149). Catalysed by N-acetyllactosaminide beta-1,3-N-acetylglucosaminyltransferase: B3GNT2 (101556709); beta-1,3-N-acetylglucosaminyltransferase 3: B3GNT3 (101553979).
nLc5Cer => nLc6Cer. UDP-D-galactose + nLc5Cer <=> UDP + nLc6Cer (R06033, EC 2.4.1.-). Catalysed by beta-1,4-galactosyltransferase 1: B4GALT1; beta-1,4-galactosyltransferase 3: B4GALT3; beta-1,4-galactosyltransferase 4: B4GALT4.
nLc6Cer => nLc7Cer. UDP-N-acetyl-D-glucosamine + nLc6Cer <=> UDP + nLc7Cer (R05974, EC 2.4.1.149). Catalysed by N-acetyllactosaminide beta-1,3-N-acetylglucosaminyltransferase: B3GNT2; beta-1,3-N-acetylglucosaminyltransferase 3: B3GNT3.
nLc6Cer => VI2Fuc-nLc6. GDP-L-fucose + nLc6Cer <=> GDP + VI2Fuc-nLc6 (R06035, EC 2.4.1.69). Catalysed by galactoside 2-L-fucosyltransferase 1/2: FUT1.
VI2Fuc-nLc6 => (Gal)3 (Glc)1 (GlcNAc)2 (LFuc)2 (Cer)1. GDP-L-fucose + VI2Fuc-nLc6 <=> GDP + G00081 (R06076, EC 2.4.1.152). Catalysed by 4-galactosyl-N-acetylglucosaminide 3-alpha-L-fucosyltransferase: FUT9 (101547764).
(Gal)3 (Glc)1 (GlcNAc)2 (LFuc)2 (Cer)1 => Trifucosyl Lewis y. GDP-L-fucose + G00081 <=> GDP + Trifucosyl Lewis y (R06227, EC 2.4.1.152). Catalysed by 4-galactosyl-N-acetylglucosaminide 3-alpha-L-fucosyltransferase: FUT9.
nLc6Cer => VI3NeuAc-nLc6Cer. CMP-N-acetylneuraminate + nLc6Cer <=> CMP + VI3NeuAc-nLc6Cer (R06037, EC 2.4.3.6). Catalysed by N-acetyllactosaminide alpha-2,3-sialyltransferase (sialyltransferase 10): ST3GAL6 (101552270).
nLc6Cer => V3Fuc-nLc6Cer. GDP-L-fucose + nLc6Cer <=> GDP + V3Fuc-nLc6Cer (R06038, EC 2.4.1.152). Catalysed by 4-galactosyl-N-acetylglucosaminide 3-alpha-L-fucosyltransferase: FUT9.
V3Fuc-nLc6Cer => V3Fuc,III3Fuc-nLc6Cer. GDP-L-fucose + V3Fuc-nLc6Cer <=> GDP + V3Fuc,III3Fuc-nLc6Cer (R06221, EC 2.4.1.152). Catalysed by 4-galactosyl-N-acetylglucosaminide 3-alpha-L-fucosyltransferase: FUT9.
nLc6Cer => III3Fuc-nLc6Cer. GDP-L-fucose + nLc6Cer <=> GDP + III3Fuc-nLc6Cer (R06230, EC 2.4.1.152). Catalysed by 4-galactosyl-N-acetylglucosaminide 3-alpha-L-fucosyltransferase: FUT9.
Paragloboside => IV3Gala-nLc4-Cer. UDP-D-galactose + Paragloboside <=> UDP + IV3Gala-nLc4-Cer (R05978, EC 2.4.1.87). Catalysed by N-acetyllactosaminide 3-alpha-galactosyltransferase: GGTA1.
IV3Gala-nLc4-Cer => Type II B antigen. GDP-L-fucose + IV3Gala-nLc4-Cer <=> GDP + Type II B antigen (R06027, EC 2.4.1.-). Catalysed by galactoside 2-L-fucosyltransferase 1/2: FUT1.
Paragloboside => IV2Fuc-nLc4Cer. GDP-L-fucose + Paragloboside <=> GDP + IV2Fuc-nLc4Cer (R06024, EC 2.4.1.69). Catalysed by galactoside 2-L-fucosyltransferase 1/2: FUT1.
IV2Fuc-nLc4Cer => III3,IV2Fuc-nLc4Cer. GDP-L-fucose + IV2Fuc-nLc4Cer <=> GDP + III3,IV2Fuc-nLc4Cer (R06095, EC 2.4.1.152). Catalysed by 4-galactosyl-N-acetylglucosaminide 3-alpha-L-fucosyltransferase: FUT9.
Paragloboside => III3Fuc-nLc4Cer. GDP-L-fucose + Paragloboside <=> GDP + III3Fuc-nLc4Cer (R06025, EC 2.4.1.152). Catalysed by 4-galactosyl-N-acetylglucosaminide 3-alpha-L-fucosyltransferase: FUT9.
Paragloboside => Sialyl-3-paragloboside. CMP-N-acetylneuraminate + Paragloboside <=> CMP + Sialyl-3-paragloboside (R06026, EC 2.4.3.6). Catalysed by N-acetyllactosaminide alpha-2,3-sialyltransferase (sialyltransferase 10): ST3GAL6.
Sialyl-3-paragloboside => 3',8'-LD1. CMP-N-acetylneuraminate + Sialyl-3-paragloboside <=> CMP + 3',8'-LD1 (R06032, EC 2.4.3.8). Catalysed by alpha-N-acetylneuraminate alpha-2,8-sialyltransferase (sialyltransferase 8A): ST8SIA1 (101536942).
Sialyl-3-paragloboside => IV3NeuAc,III3Fuc-nLc4Cer. GDP-L-fucose + Sialyl-3-paragloboside <=> GDP + IV3NeuAc,III3Fuc-nLc4Cer (R06075, EC 2.4.1.-). Catalysed by galactoside alpha-1,3-fucosyltransferase 7: FUT7 (101537307).
Paragloboside => IV4Gala-nLc4-Cer. UDP-D-galactose + Paragloboside <=> UDP + IV4Gala-nLc4-Cer (R11375, EC 2.4.1.228). Catalysed by lactosylceramide 4-alpha-galactosyltransferase: A4GALT (101547961).
Paragloboside => PX2. UDP-N-acetyl-D-galactosamine + Paragloboside <=> UDP + PX2 (R11378, EC 2.4.1.79). Catalysed by galactosylgalactosylglucosylceramide beta-D-acetylgalactosaminyltransferase: B3GALNT1 (101549871).
Gal-TypeIIA glycolipid => Type IIIH glycolipid. GDP-L-fucose + Gal-TypeIIA glycolipid <=> GDP + Type IIIH glycolipid (R06031, EC 2.4.1.69). Catalysed by galactoside 2-L-fucosyltransferase 1/2: FUT1.
nLc8Cer => (Gal)4 (Glc)1 (GlcNAc)3 (LFuc)1 (Cer)1. GDP-L-fucose + nLc8Cer <=> GDP + G00084 (R06039, EC 2.4.1.152). Catalysed by 4-galactosyl-N-acetylglucosaminide 3-alpha-L-fucosyltransferase: FUT9.
(Gal)4 (Glc)1 (GlcNAc)3 (LFuc)1 (Cer)1 => (Gal)4 (Glc)1 (GlcNAc)3 (LFuc)2 (Cer)1. GDP-L-fucose + G00084 <=> GDP + G00085 (R06222, EC 2.4.1.152). Catalysed by 4-galactosyl-N-acetylglucosaminide 3-alpha-L-fucosyltransferase: FUT9.
(Gal)4 (Glc)1 (GlcNAc)3 (LFuc)2 (Cer)1 => (Gal)4 (Glc)1 (GlcNAc)3 (LFuc)3 (Cer)1. GDP-L-fucose + G00085 <=> GDP + G00086 (R06224, EC 2.4.1.152). Catalysed by 4-galactosyl-N-acetylglucosaminide 3-alpha-L-fucosyltransferase: FUT9.
(Gal)4 (GalNAc)1 (Glc)1 (GlcNAc)2 (LFuc)1 (Cer)1 => (Gal)4 (GalNAc)1 (Glc)1 (GlcNAc)2 (LFuc)2 (Cer)1. GDP-L-fucose + G00073 <=> GDP + G00074 (R06041, EC 2.4.1.69). Catalysed by galactoside 2-L-fucosyltransferase 1/2: FUT1.
GDP-L-fucose + iso-nLc8Cer <=> GDP + Monofucosyllactoisooctaosylceramide (R06085, EC 2.4.1.69). Catalysed by galactoside 2-L-fucosyltransferase 1/2: FUT1.
GDP-L-fucose + Monofucosyllactoisooctaosylceramide <=> GDP + G00079 (R06086, EC 2.4.1.69). Catalysed by galactoside 2-L-fucosyltransferase 1/2: FUT1.
GDP-L-fucose + iso-nLc8Cer <=> GDP + Monofucosyllactoisooctaosylceramide (R06089, EC 2.4.1.69). Catalysed by galactoside 2-L-fucosyltransferase 1/2: FUT1.
GDP-L-fucose + Monofucosyllactoisooctaosylceramide <=> GDP + G00079 (R06090, EC 2.4.1.69). Catalysed by galactoside 2-L-fucosyltransferase 1/2: FUT1.

[Modules complete in this genome]
Glycosphingolipid biosynthesis, lacto-series, LacCer => Lc4Cer (M00070)
Glycosphingolipid biosynthesis, neolacto-series, LacCer => nLc4Cer (M00071)
